Pyrimidine synthesis in Enterococcus sp 7L76
Subsystem of AGORA2 Enterococcus sp 7L76, a genome-scale metabolic model of Enterococcus sp 7L76, version 2.01. It holds 23 reactions and 22 genes.

- 2 ATP + L-glutamine + Water + Bicarbonate → 2 ADP + Carbamoyl phosphate + L-glutamate + 2 proton + hydrogenphosphate in the cytosol. Carbamoyl-Phosphate Synthase (Glutamine-Hydrolysing) (EC 6.3.5.5), encoded by 657310.3.138_1.peg or 657310.3.139_1.peg or 657310.3.140_4.peg. Rhea 18636; KEGG R00575; MetaNetX MNXR96485.
- L-aspartate + Carbamoyl phosphate → N-Carbamoyl-L-aspartate + proton + hydrogenphosphate in the cytosol. aspartate carbamoyltransferase (EC 2.1.3.2), encoded by 657310.3.142_5.peg. Rhea 20016; KEGG R01397; MetaNetX MNXR96080.
- (S)-dihydroorotate + Water ⇌ N-Carbamoyl-L-aspartate + proton in the cytosol. Dihydroorotase (EC 3.5.2.3), encoded by 657310.3.141_6.peg. Rhea 24299; KEGG R01993; MetaNetX MNXR97428.
- ATP + L-glutamine + Water + UTP → ADP + CTP + L-glutamate + 2 proton + hydrogenphosphate in the cytosol. CTP Synthase (Glutamine) (EC 6.3.4.2), encoded by 657310.3.2380_19.peg. Rhea 26429; KEGG R00573; MetaNetX MNXR96945.
- (S)-dihydroorotate + Fumarate → Orotate + Succinate in the cytosol. Fumarate dependent DHORD (EC 1.3.98.1), encoded by 657310.3.1881_9.peg or 657310.3.853_8.peg.
- Orotate + 5-Phospho-alpha-D-ribose 1-diphosphate → Orotidine 5-phosphate + Diphosphate in the cytosol. Orotidine-5-phosphate pyrophosphate phosphoribosyltransferase (EC 2.4.2.10), encoded by 657310.3.134_13.peg. MetaNetX MNXR69599.
- proton + Orotidine 5-phosphate → Carbon dioxide + UMP in the cytosol. Orotidine-5-Phosphate Decarboxylase (EC 4.1.1.23), encoded by 657310.3.135_14.peg. Rhea 11599; KEGG R00965; MetaNetX MNXR102190.
- (S)-dihydroorotate + O2 → Hydrogen peroxide + Orotate in the cytosol. (S)-Dihydroorotateoxygen oxidoreductase (EC 1.3.3.1), encoded by (657310.3.peg.136 and 657310.3.peg.137) or (657310.3.peg.136 and 657310.3.peg.137 and 657310.3.peg.1881 and 657310.3.peg.853) or (657310.3.peg.1881 and 657310.3.peg.853). MetaNetX MNXR1569.
- ATP + Uridine → ADP + proton + UMP in the cytosol. Uridine Kinase (ATP:Uridine) (EC 2.7.1.213, 2.7.1.48), encoded by 657310.3.peg.1481. KEGG R00964; MetaNetX MNXR105162.
- Cytidine + dCTP → CMP + dCDP + proton in the cytosol. cytidine kinase (dCTP:Cytidine) (EC 2.7.1.48), encoded by 657310.3.peg.1481. MetaNetX MNXR73903.
- Cytidine + dUTP → CMP + dUDP + proton in the cytosol. cytidine kinase (dUTP:Cytidine) (EC 2.7.1.48), encoded by 657310.3.peg.1481. MetaNetX MNXR73904.
- Cytidine + dATP → CMP + dADP + proton in the cytosol. cytidine kinase (dATP:Cytidine) (EC 2.7.1.48), encoded by 657310.3.peg.1481. MetaNetX MNXR59265.
- Cytidine + dGTP → CMP + dGDP + proton in the cytosol. cytidine kinase (dGTP:Cytidine) (EC 2.7.1.48), encoded by 657310.3.peg.1481. MetaNetX MNXR73843.
- Cytidine + dTTP → CMP + dTDP + proton in the cytosol. cytidine kinase (dTTP:Cytidine) (EC 2.7.1.48), encoded by 657310.3.peg.1481. MetaNetX MNXR73844.
- GTP + Uridine → GDP + proton + UMP in the cytosol. uridine kinase (GTP:Uridine) (EC 2.7.1.48), encoded by 657310.3.peg.1481. KEGG R00968; MetaNetX MNXR105163.
- ITP(3-) + Uridine → proton + IDP(3-) + UMP in the cytosol. uridine kinase (ITP:Uridine) (EC 2.7.1.48), encoded by 657310.3.peg.1481. KEGG R00970; MetaNetX MNXR105164.
- Uridine + UTP → proton + UDP + UMP in the cytosol. uridine kinase (UTP:Uridine) (EC 2.7.1.48), encoded by 657310.3.peg.1481. MetaNetX MNXR73712.
- dCTP + Uridine → dCDP + proton + UMP in the cytosol. uridine kinase (dCTP:Uridine) (EC 2.7.1.48), encoded by 657310.3.peg.1481. MetaNetX MNXR73895.
- dUTP + Uridine → dUDP + proton + UMP in the cytosol. uridine kinase (dUTP:Uridine) (EC 2.7.1.48), encoded by 657310.3.peg.1481. MetaNetX MNXR73896.
- dATP + Uridine → dADP + proton + UMP in the cytosol. uridine kinase (dATP:Uridine) (EC 2.7.1.48), encoded by 657310.3.peg.1481. MetaNetX MNXR59266.
- dGTP + Uridine → dGDP + proton + UMP in the cytosol. uridine kinase (dGTP:Uridine) (EC 2.7.1.48), encoded by 657310.3.peg.1481. MetaNetX MNXR73814.
- dTTP + Uridine → dTDP + proton + UMP in the cytosol. uridine kinase (dTTP:Uridine) (EC 2.7.1.48), encoded by 657310.3.peg.1481. MetaNetX MNXR73845.
- alpha-D-Ribose 5-phosphate + uracil ⇌ Water + Pseudouridine 5-phosphate in the cytosol. yUMP synthetase (EC 4.2.1.70), encoded by (657310.3.peg.145 and 657310.3.peg.1484 and 657310.3.peg.2802) or (657310.3.peg.145 and 657310.3.peg.1687 and 657310.3.peg.2802) or (657310.3.peg.2011 and 657310.3.peg.2560) or (657310.3.peg.2560 and 657310.3.peg.811). MetaNetX MNXR70083.

Genes: 657310.3.142_5.peg, 657310.3.138_1.peg, 657310.3.139_1.peg, 657310.3.140_4.peg, 657310.3.2380_19.peg, 657310.3.1881_9.peg, 657310.3.853_8.peg, 657310.3.peg.136, 657310.3.peg.137, 657310.3.peg.1881, 657310.3.peg.853, 657310.3.141_6.peg, 657310.3.135_14.peg, 657310.3.134_13.peg, 657310.3.peg.1481, 657310.3.peg.145, 657310.3.peg.1484, 657310.3.peg.2802, 657310.3.peg.1687, 657310.3.peg.2011, 657310.3.peg.2560, 657310.3.peg.811